L-threonine biosynthesis in Synechocystis sp. PCC 6803 substr. Kazusa

Class: Amino-acid biosynthesis. Proteins placed by automatic annotation (unreviewed entries).

Sub-pathway: L-threonine from L-aspartate
Step 1 of 5: aspartate kinase (EC 2.7.2.4). Genes: lysC (P74569)
  L-aspartate + ATP = 4-phospho-L-aspartate + ADP [RHEA:23776]
